Organism: Oryza alta
Source: MapMan bin assignment (PLAZA 5.0)

Factor (2):
GWHGAZTO042844, GWHGAZTO090486

Carrier protein (4):
GWHGAZTO076814 GWHGAZTO026923 GWHGAZTO031213 GWHGAZTO080907

Factor (3):
GWHGAZTO042288, GWHGAZTO042289, GWHGAZTO089938

Factor (2):
GWHGAZTO026677, GWHGAZTO076576

MapMan bin: Coenzyme metabolism > iron-sulfur cluster assembly machinery > cytosolic CIA system > transfer phase
Identifier: 7.11.3.2
Parent bin: Coenzyme metabolism > iron-sulfur cluster assembly machinery > cytosolic CIA system
Child terms with annotated genes: Coenzyme metabolism > iron-sulfur cluster assembly machinery > cytosolic CIA system > transfer phase > assembly factor (CIA1) (2); Coenzyme metabolism > iron-sulfur cluster assembly machinery > cytosolic CIA system > transfer phase > carrier protein (CIA2/AE7) (4); Coenzyme metabolism > iron-sulfur cluster assembly machinery > cytosolic CIA system > transfer phase > assembly factor (MMS19) (3); Coenzyme metabolism > iron-sulfur cluster assembly machinery > cytosolic CIA system > transfer phase > assembly factor (NAR1) (2)
